Pathway: Biosynthesis of unsaturated fatty acids - Grus americana (Whooping crane)
KEGG pathway game01040
Organism: Grus americana (Whooping crane) (Eukaryotes > Animals > Birds > other Neoaves)
The steps and any description are KEGG's general ones. This genome's genes are matched to them by orthology.
Only part of this genome's gene assignments is listed here.
Class: Metabolism > Lipid metabolism

[beta-Oxidation, peroxisome, VLCFA (module M00861, complete in this genome)]
1. (6Z,9Z,12Z,15Z,18Z,21Z)-Tetracosahexaenoyl-CoA => (2E,6Z,9Z,12Z,15Z,18Z,21Z)-Tetracosaheptaenoyl-CoA. (6Z,9Z,12Z,15Z,18Z,21Z)-Tetracosahexaenoyl-CoA + Oxygen <=> (2E,6Z,9Z,12Z,15Z,18Z,21Z)-Tetracosaheptaenoyl-CoA + Hydrogen peroxide (R07934, EC 1.3.3.6). Catalysed by acyl-CoA oxidase: ACOX3 (129205690), ACOX1 (129214482).
2. (2E,6Z,9Z,12Z,15Z,18Z,21Z)-Tetracosaheptaenoyl-CoA => (3R,6Z,9Z,12Z,15Z,18Z,21Z)-3-Hydroxytetracosahexaenoyl-CoA. (3R,6Z,9Z,12Z,15Z,18Z,21Z)-3-Hydroxytetracosahexaenoyl-CoA <=> (2E,6Z,9Z,12Z,15Z,18Z,21Z)-Tetracosaheptaenoyl-CoA + H2O (R07935, EC 4.2.1.119). Catalysed by (3R)-3-hydroxyacyl-CoA dehydrogenase / 3a,7a,12a-trihydroxy-5b-cholest-24-enoyl-CoA hydratase / enoyl-CoA hydratase 2: HSD17B4 (129199390).
3. (3R,6Z,9Z,12Z,15Z,18Z,21Z)-3-Hydroxytetracosahexaenoyl-CoA => (6Z,9Z,12Z,15Z,18Z,21Z)-3-Oxotetracosahexaenoyl-CoA. (3R,6Z,9Z,12Z,15Z,18Z,21Z)-3-Hydroxytetracosahexaenoyl-CoA + NAD+ <=> (6Z,9Z,12Z,15Z,18Z,21Z)-3-Oxotetracosahexaenoyl-CoA + NADH + H+ (R07936, EC 1.1.1.-). Catalysed by (3R)-3-hydroxyacyl-CoA dehydrogenase / 3a,7a,12a-trihydroxy-5b-cholest-24-enoyl-CoA hydratase / enoyl-CoA hydratase 2: HSD17B4.
4. (6Z,9Z,12Z,15Z,18Z,21Z)-3-Oxotetracosahexaenoyl-CoA => (4Z,7Z,10Z,13Z,16Z,19Z)-Docosahexaenoyl-CoA. (4Z,7Z,10Z,13Z,16Z,19Z)-Docosahexaenoyl-CoA + Acetyl-CoA <=> CoA + (6Z,9Z,12Z,15Z,18Z,21Z)-3-Oxotetracosahexaenoyl-CoA (R07937, EC 2.3.1.16, 2.3.1.176). Catalysed by acetyl-CoA acyltransferase 1: ACAA1 (129202702); sterol carrier protein 2: SCP2 (129209202).
5. New starting compound: (6Z,9Z,12Z,15Z,18Z)-Tetracosapentaenoyl-CoA => (2E,6Z,9Z,12Z,15Z,18Z)-Tetracosahexaenoyl-CoA. (6Z,9Z,12Z,15Z,18Z)-Tetracosapentaenoyl-CoA + Oxygen <=> (2E,6Z,9Z,12Z,15Z,18Z)-Tetracosahexaenoyl-CoA + Hydrogen peroxide (R07950, EC 1.3.3.6). Catalysed by acyl-CoA oxidase: ACOX3, ACOX1.
6. (2E,6Z,9Z,12Z,15Z,18Z)-Tetracosahexaenoyl-CoA => (3R,6Z,9Z,12Z,15Z,18Z)-3-Hydroxytetracosapentaenoyl-CoA. (3R,6Z,9Z,12Z,15Z,18Z)-3-Hydroxytetracosapentaenoyl-CoA <=> (2E,6Z,9Z,12Z,15Z,18Z)-Tetracosahexaenoyl-CoA + H2O (R07951, EC 4.2.1.119). Catalysed by (3R)-3-hydroxyacyl-CoA dehydrogenase / 3a,7a,12a-trihydroxy-5b-cholest-24-enoyl-CoA hydratase / enoyl-CoA hydratase 2: HSD17B4.
7. (3R,6Z,9Z,12Z,15Z,18Z)-3-Hydroxytetracosapentaenoyl-CoA => (6Z,9Z,12Z,15Z,18Z)-3-Oxotetracosapentaenoyl-CoA. (3R,6Z,9Z,12Z,15Z,18Z)-3-Hydroxytetracosapentaenoyl-CoA + NAD+ <=> (6Z,9Z,12Z,15Z,18Z)-3-Oxotetracosapentaenoyl-CoA + NADH + H+ (R07952, EC 1.1.1.-). Catalysed by (3R)-3-hydroxyacyl-CoA dehydrogenase / 3a,7a,12a-trihydroxy-5b-cholest-24-enoyl-CoA hydratase / enoyl-CoA hydratase 2: HSD17B4.
8. (6Z,9Z,12Z,15Z,18Z)-3-Oxotetracosapentaenoyl-CoA => (4Z,7Z,10Z,13Z,16Z)-Docosapentaenoyl-CoA. (4Z,7Z,10Z,13Z,16Z)-Docosapentaenoyl-CoA + Acetyl-CoA <=> CoA + (6Z,9Z,12Z,15Z,18Z)-3-Oxotetracosapentaenoyl-CoA (R07953, EC 2.3.1.16, 2.3.1.176). Catalysed by acetyl-CoA acyltransferase 1: ACAA1; sterol carrier protein 2: SCP2.

[Further reactions]
  (4Z,7Z,10Z,13Z,16Z,19Z)-Docosahexaenoyl-CoA => (4Z,7Z,10Z,13Z,16Z,19Z)-Docosahexaenoic acid. (4Z,7Z,10Z,13Z,16Z,19Z)-Docosahexaenoyl-CoA + H2O <=> CoA + (4Z,7Z,10Z,13Z,16Z,19Z)-Docosahexaenoic acid (R08180, EC 3.1.2.2). Catalysed by acyl-coenzyme A thioesterase 1/2/4: 129206924.
  Palmitoyl-CoA => Hexadecanoic acid. Palmitoyl-CoA + H2O <=> CoA + Hexadecanoic acid (R01274, EC 3.1.2.2). Catalysed by acyl-coenzyme A thioesterase 1/2/4: 129206924; acyl-coenzyme A thioesterase 7: ACOT7 (129215969).
  Palmitoyl-CoA => 3-Oxostearoyl-CoA + CO2 + CoA. Malonyl-CoA + Palmitoyl-CoA <=> 3-Oxostearoyl-CoA + CoA + CO2 (R07758, EC 2.3.1.199). Catalysed by elongation of very long chain fatty acids protein 6: ELOVL6 (129205739).
  3-Hydroxyoctadecanoyl-CoA => (2E)-Octadecenoyl-CoA. 3-Hydroxyoctadecanoyl-CoA <=> (2E)-Octadecenoyl-CoA + H2O (R07760, EC 4.2.1.134). Catalysed by very-long-chain (3R)-3-hydroxyacyl-CoA dehydratase: HACD4 (129199686), HACD1 (129202944), HACD2 (129208227), HACD3 (129210869).
  NADPH + H+ + (2E)-Octadecenoyl-CoA => Stearoyl-CoA. (2E)-Octadecenoyl-CoA + NADPH + H+ <=> Stearoyl-CoA + NADP+ (R07761, EC 1.3.1.93). Catalysed by very-long-chain enoyl-CoA reductase: TECR (129198549), 129209085.
  Stearoyl-CoA => Oleoyl-CoA. Stearoyl-CoA + 2 Ferrocytochrome b5 + Oxygen + 2 H+ <=> Oleoyl-CoA + 2 Ferricytochrome b5 + 2 H2O (R02222, EC 1.14.19.1). Catalysed by stearoyl-CoA desaturase (Delta-9 desaturase): SCD5 (129205683), SCD (129209071).
  Oleoyl-CoA => (9Z)-Octadecenoic acid. Oleoyl-CoA + H2O <=> CoA + (9Z)-Octadecenoic acid (R08176, EC 3.1.2.2). Catalysed by acyl-coenzyme A thioesterase 1/2/4: 129206924; acyl-coenzyme A thioesterase 7: ACOT7.
  Linoleoyl-CoA => gamma-Linolenoyl-CoA. Linoleoyl-CoA + 2 Ferrocytochrome b5 + Oxygen + 2 H+ <=> gamma-Linolenoyl-CoA + 2 Ferricytochrome b5 + 2 H2O (R03814, EC 1.14.19.3). Catalysed by acyl-CoA 6-desaturase (Delta-6 desaturase): 129206579.
  gamma-Linolenoyl-CoA => (6Z,9Z,12Z)-Octadecatrienoic acid. gamma-Linolenoyl-CoA + H2O <=> CoA + (6Z,9Z,12Z)-Octadecatrienoic acid (R08181, EC 3.1.2.2). Catalysed by acyl-coenzyme A thioesterase 1/2/4: 129206924; acyl-coenzyme A thioesterase 7: ACOT7.
  Linoleoyl-CoA => Linoleate. Linoleoyl-CoA + H2O <=> CoA + Linoleate (R08177, EC 3.1.2.2). Catalysed by acyl-coenzyme A thioesterase 1/2/4: 129206924; acyl-coenzyme A thioesterase 7: ACOT7.
  (9Z,12Z,15Z)-Octadecatrienoyl-CoA => (6Z,9Z,12Z,15Z)-Octadecatetraenoyl-CoA. (9Z,12Z,15Z)-Octadecatrienoyl-CoA + 2 Ferrocytochrome b5 + Oxygen + 2 H+ <=> (6Z,9Z,12Z,15Z)-Octadecatetraenoyl-CoA + 2 Ferricytochrome b5 + 2 H2O (R07933, EC 1.14.19.3). Catalysed by acyl-CoA 6-desaturase (Delta-6 desaturase): 129206579.
  (9Z,12Z,15Z)-Octadecatrienoyl-CoA => (9Z,12Z,15Z)-Octadecatrienoic acid. (9Z,12Z,15Z)-Octadecatrienoyl-CoA + H2O <=> CoA + (9Z,12Z,15Z)-Octadecatrienoic acid (R08178, EC 3.1.2.2). Catalysed by acyl-coenzyme A thioesterase 1/2/4: 129206924; acyl-coenzyme A thioesterase 7: ACOT7.
  Oleoyl-CoA => (6Z,9Z)-Octadecadienoyl-CoA. Oleoyl-CoA + 2 Ferrocytochrome b5 + Oxygen + 2 H+ <=> (6Z,9Z)-Octadecadienoyl-CoA + 2 Ferricytochrome b5 + 2 H2O (R12167, EC 1.14.19.3). Catalysed by acyl-CoA 6-desaturase (Delta-6 desaturase): 129206579.
  Stearoyl-CoA => Octadecanoic acid. Stearoyl-CoA + H2O <=> CoA + Octadecanoic acid (R08174, EC 3.1.2.2). Catalysed by acyl-coenzyme A thioesterase 1/2/4: 129206924; acyl-coenzyme A thioesterase 7: ACOT7.
  Eicosanoyl-CoA => Icosanoic acid. Eicosanoyl-CoA + H2O <=> CoA + Icosanoic acid (R08175, EC 3.1.2.2). Catalysed by acyl-coenzyme A thioesterase 1/2/4: 129206924.
  (9Z,12Z,15Z,18Z,21Z)-Tetracosapentaenoyl-CoA => (6Z,9Z,12Z,15Z,18Z,21Z)-Tetracosahexaenoyl-CoA. (9Z,12Z,15Z,18Z,21Z)-Tetracosapentaenoyl-CoA + 2 Ferrocytochrome b5 + Oxygen + 2 H+ <=> (6Z,9Z,12Z,15Z,18Z,21Z)-Tetracosahexaenoyl-CoA + 2 Ferricytochrome b5 + 2 H2O (R11110, EC 1.14.19.3). Catalysed by acyl-CoA 6-desaturase (Delta-6 desaturase): 129206579.
  (9Z,12Z,15Z,18Z)-Tetracosatetraenoyl-CoA => (6Z,9Z,12Z,15Z,18Z)-Tetracosapentaenoyl-CoA. (9Z,12Z,15Z,18Z)-Tetracosatetraenoyl-CoA + 2 Ferrocytochrome b5 + Oxygen + 2 H+ <=> (6Z,9Z,12Z,15Z,18Z)-Tetracosapentaenoyl-CoA + 2 Ferricytochrome b5 + 2 H2O (R11111, EC 1.14.19.3). Catalysed by acyl-CoA 6-desaturase (Delta-6 desaturase): 129206579.
  Icosenoyl-CoA => (8Z,11Z)-Icosadienoyl-CoA. Icosenoyl-CoA + 2 Ferrocytochrome b5 + Oxygen + 2 H+ <=> (8Z,11Z)-Icosadienoyl-CoA + 2 Ferricytochrome b5 + 2 H2O (R12168, EC 1.14.19.3). Catalysed by acyl-CoA 6-desaturase (Delta-6 desaturase): 129206579.
  (11Z,14Z,17Z)-Icosatrienoyl-CoA => (8Z,11Z,14Z,17Z)-Icosatetraenoyl-CoA. (11Z,14Z,17Z)-Icosatrienoyl-CoA + 2 Ferrocytochrome b5 + Oxygen + 2 H+ <=> (8Z,11Z,14Z,17Z)-Icosatetraenoyl-CoA + 2 Ferricytochrome b5 + 2 H2O (R12170, EC 1.14.19.3). Catalysed by acyl-CoA 6-desaturase (Delta-6 desaturase): 129206579.
  (5Z,8Z,11Z,14Z,17Z)-Icosapentaenoyl-CoA => (5Z,8Z,11Z,14Z,17Z)-Icosapentaenoic acid. (5Z,8Z,11Z,14Z,17Z)-Icosapentaenoyl-CoA + H2O <=> CoA + (5Z,8Z,11Z,14Z,17Z)-Icosapentaenoic acid (R08179, EC 3.1.2.2). Catalysed by acyl-coenzyme A thioesterase 1/2/4: 129206924.
  (11Z,14Z)-Icosadienoyl-CoA => 8,11,14-Eicosatrienoyl-CoA. (11Z,14Z)-Icosadienoyl-CoA + 2 Ferrocytochrome b5 + Oxygen + 2 H+ <=> 8,11,14-Eicosatrienoyl-CoA + 2 Ferricytochrome b5 + 2 H2O (R12171, EC 1.14.19.3). Catalysed by acyl-CoA 6-desaturase (Delta-6 desaturase): 129206579.
  8,11,14-Eicosatrienoyl-CoA => Dihomo-gamma-linolenate. 8,11,14-Eicosatrienoyl-CoA + H2O <=> CoA + Dihomo-gamma-linolenate (R08182, EC 3.1.2.2). Catalysed by acyl-coenzyme A thioesterase 1/2/4: 129206924.
  Arachidonyl-CoA => Arachidonate. Arachidonyl-CoA + H2O <=> CoA + Arachidonate (R08183, EC 3.1.2.2). Catalysed by acyl-coenzyme A thioesterase 1/2/4: 129206924.
  Palmitoyl-CoA => Sapienoyl-CoA. Palmitoyl-CoA + 2 Ferrocytochrome b5 + Oxygen + 2 H+ <=> Sapienoyl-CoA + 2 Ferricytochrome b5 + 2 H2O (R12172, EC 1.14.19.3). Catalysed by acyl-CoA 6-desaturase (Delta-6 desaturase): 129206579.
  Palmitoyl-CoA => Palmitoleoyl-CoA. Palmitoyl-CoA + 2 Ferrocytochrome b5 + Oxygen + 2 H+ <=> Palmitoleoyl-CoA + 2 Ferricytochrome b5 + 2 H2O (R12173, EC 1.14.19.1). Catalysed by stearoyl-CoA desaturase (Delta-9 desaturase): SCD5, SCD.

[Other genes on the map]
  129207046: bile acid-CoA:amino acid N-acyltransferase [K00659; EC 2.3.1.65, 3.1.2.27, 3.1.2.2]
  ELOVL5 (129204392): elongation of very long chain fatty acids protein 5 [K10244; EC 2.3.1.199]
  ELOVL4 (129204090): elongation of very long chain fatty acids protein 4 [K10249; EC 2.3.1.199]
  129213245: elongation of very long chain fatty acids protein 4 [K10249; EC 2.3.1.199]
  ELOVL7 (129199516): elongation of very long chain fatty acids protein 7 [K10250; EC 2.3.1.199]

[Modules complete in this genome]
  beta-Oxidation, peroxisome, VLCFA (M00861)
